# alpha-Linolenic acid metabolism - Corynebacterium aurimucosum
KEGG pathway car00592
Organism: Corynebacterium aurimucosum (Prokaryotes > Bacteria > Actinomycetota > Corynebacterium)
The steps and any description are KEGG's general ones. This genome's genes are matched to them by orthology.
Class: Metabolism > Lipid metabolism

## Reactions
* OPC8-CoA => trans-2-Enoyl-OPC8-CoA. OPC8-CoA + FAD <=> trans-2-Enoyl-OPC8-CoA + FADH2 (R07888, EC 1.3.3.6). Catalysed by acyl-CoA oxidase: acx (cauri_2169).
* OPC6-CoA => trans-2-Enoyl-OPC6-CoA. OPC6-CoA + FAD <=> trans-2-Enoyl-OPC6-CoA + FADH2 (R07892, EC 1.3.3.6). Catalysed by acyl-CoA oxidase: acx.
* OPC4-CoA => trans-2-Enoyl-OPC4-CoA. OPC4-CoA + FAD <=> trans-2-Enoyl-OPC4-CoA + FADH2 (R07896, EC 1.3.3.6). Catalysed by acyl-CoA oxidase: acx.

## Compounds on the reference map, across all species
Phosphatidylcholine; (9S,13S,15Z)-12-Oxophyto-10,15-dienoate; (9Z,15Z)-(13S)-12,13-Epoxyoctadeca-9,11,15-trienoic acid; (9S,13S,15Z)-12-Oxo-10,11-dihydrophyto-15-enoate; 13(S)-HPOT; (9Z,12Z,15Z)-Octadecatrienoic acid; (-)-Jasmonic acid; 3-Hexenol; Methyl jasmonate; Stearidonic acid; Traumatic acid; Traumatin; 3-Hexenal; 12-Oxo-9(Z)-dodecenoic acid; 13(S)-HOT; (+)-7-Isojasmonic acid; (+)-7-Isomethyljasmonate; Etherolenic acid; Colnelenic acid; 9(S)-HPOT; 9-Oxononanoic acid; 3,6-Nonadienal; 9,10-EOT; 10-OPDA; 9(S)-HOT; OPC8-CoA; trans-2-Enoyl-OPC8-CoA; 3-Oxo-OPC8-CoA; OPC6-CoA; trans-2-Enoyl-OPC6-CoA; 3-Oxo-OPC6-CoA; OPC4-CoA; trans-2-Enoyl-OPC4-CoA; 3-Oxo-OPC4-CoA; (+)-7-Isojasmonic acid CoA; 2(R)-HPOT; 2(R)-HOT; Heptadecatrienal; Norlinolenic acid; Volicitin; 17-Hydroxylinolenic acid; (3Z)-Hex-3-en-1-yl acetate; 9-Hydroxy-12-oxo-10(E),15(Z)-octadecadienoic acid; 9-Hydroxy-12-oxo-15(Z)-octadecenoic acid
